MapMan bin: Carbohydrate metabolism > starch metabolism > degradation > maltose metabolism
Species: Arabidopsis thaliana
Database: MapMan bin assignment (MapMan store resource 532)
Identifier: 3.2.3.5
Parent bin: Carbohydrate metabolism > starch metabolism > degradation
Child terms with annotated genes: Carbohydrate metabolism > starch metabolism > degradation > maltose metabolism > cytosolic glucanotransferase (DPE2) (1); Carbohydrate metabolism > starch metabolism > degradation > maltose metabolism > cytosolic alpha-glucan phosphorylase (1)

Carbohydrate metabolism > starch metabolism > degradation > maltose metabolism > cytosolic glucanotransferase (DPE2) (1):
- DPE2 (disproportionating enzyme 2)

Carbohydrate metabolism > starch metabolism > degradation > maltose metabolism > cytosolic alpha-glucan phosphorylase (1):
PHS2
